Cytoskeleton organisation > plastid movement > WEB1-PMI2 actin filament reorganisation complex
Oryza brachyantha, MapMan bin assignment (PLAZA 5.0)

Identifier: 20.5.7
Parent bin: Cytoskeleton organisation > plastid movement
Child terms with annotated genes: Cytoskeleton organisation > plastid movement > WEB1-PMI2 actin filament reorganisation complex > component WEB1 (2); Cytoskeleton organisation > plastid movement > WEB1-PMI2 actin filament reorganisation complex > component PMI2 (1)

Cytoskeleton organisation > plastid movement > WEB1-PMI2 actin filament reorganisation complex > component WEB1 (2):
- LOC102714844 (protein WEAK CHLOROPLAST MOVEMENT UNDER BLUE LIGHT 1-like)
- LOC102712974 (protein WEAK CHLOROPLAST MOVEMENT UNDER BLUE LIGHT 1-like)

Cytoskeleton organisation > plastid movement > WEB1-PMI2 actin filament reorganisation complex > component PMI2 (1):
OB01G36470
